Organism: Novosphingobium sediminis. Proteins placed by automatic annotation (unreviewed entries).

Sub-pathway: (S)-tetrahydrodipicolinate from L-aspartate
Step 1 of 4: aspartate kinase (EC 2.7.2.4). Genes: NSE01_21750 (A0A512AKX3)
  L-aspartate + ATP = 4-phospho-L-aspartate + ADP [RHEA:23776]
Step 2 of 4: aspartate-semialdehyde dehydrogenase (EC 1.2.1.11). Genes: asd (NSE01_32080, A0A512ANV5)
  L-aspartate 4-semialdehyde + phosphate + NADP(+) = 4-phospho-L-aspartate + NADPH + H(+) [RHEA:24284]
Step 3 of 4: 4-hydroxy-tetrahydrodipicolinate synthase (EC 4.3.3.7). Genes: dapA (NSE01_07410, A0A512AGS8)
  L-aspartate 4-semialdehyde + pyruvate = (2S,4S)-4-hydroxy-2,3,4,5-tetrahydrodipicolinate + H2O + H(+) [RHEA:34171]
Step 4 of 4: 4-hydroxy-tetrahydrodipicolinate reductase (EC 1.17.1.8). Genes: dapB (NSE01_21650, A0A512AKW7)
  (S)-2,3,4,5-tetrahydrodipicolinate + NADP(+) + H2O = (2S,4S)-4-hydroxy-2,3,4,5-tetrahydrodipicolinate + NADPH + H(+) [RHEA:35331]
  (S)-2,3,4,5-tetrahydrodipicolinate + NAD(+) + H2O = (2S,4S)-4-hydroxy-2,3,4,5-tetrahydrodipicolinate + NADH + H(+) [RHEA:35323]

Sub-pathway: LL-2,6-diaminopimelate from (S)-tetrahydrodipicolinate (succinylase route)
Step 1 of 3: 2,3,4,5-tetrahydropyridine-2,6-dicarboxylate N-succinyltransferase (EC 2.3.1.117). Genes: dapD (NSE01_01630, A0A512AF58)
  (S)-2,3,4,5-tetrahydrodipicolinate + succinyl-CoA + H2O = (S)-2-succinylamino-6-oxoheptanedioate + CoA [RHEA:17325]
Step 3 of 3: succinyl-diaminopimelate desuccinylase (EC 3.5.1.18). Genes: dapE (NSE01_29340, A0A512AN16)
  N-succinyl-(2S,6S)-2,6-diaminopimelate + H2O = (2S,6S)-2,6-diaminopimelate + succinate [RHEA:22608]

Sub-pathway: DL-2,6-diaminopimelate from LL-2,6-diaminopimelate
Step 1 of 1: diaminopimelate epimerase (EC 5.1.1.7). Genes: dapF (NSE01_31950, A0A512ANS9)
  (2S,6S)-2,6-diaminopimelate = meso-2,6-diaminopimelate [RHEA:15393]

Sub-pathway: L-lysine from DL-2,6-diaminopimelate
Step 1 of 1: diaminopimelate decarboxylase (EC 4.1.1.20). Genes: lysA (NSE01_12290, A0A512AI85)
  meso-2,6-diaminopimelate + H(+) = L-lysine + CO2 [RHEA:15101]

Pathway: L-lysine biosynthesis via DAP pathway (amino-acid biosynthesis) in Novosphingobium sediminis.
